MapMan bin: Phytohormone action > abscisic acid > conjugation and degradation
Species: Sorghum bicolor
Database: MapMan bin assignment (PLAZA 5.0)
Identifier: 11.1.3
Parent bin: Phytohormone action > abscisic acid
Child terms with annotated genes: Phytohormone action > abscisic acid > conjugation and degradation > abscisic acid hydroxylase (3)

Phytohormone action > abscisic acid > conjugation and degradation > abscisic acid hydroxylase (3):
- LOC8073163 (abscisic acid 8'-hydroxylase 1)
- LOC8083090 (abscisic acid 8'-hydroxylase 3)
- LOC8083537 (abscisic acid 8'-hydroxylase 2)
